Organism: Marinospirillum alkaliphilum DSM 21637. Proteins placed by automatic annotation (unreviewed entries).

Sub-pathway: L-glutamate 5-semialdehyde from L-glutamate
Step 1 of 2: glutamate 5-kinase (EC 2.7.2.11). Genes: proB (SAMN02745752_02025, A0A1K1XYE5)
  L-glutamate + ATP = L-glutamyl 5-phosphate + ADP [RHEA:14877]
Step 2 of 2: glutamate-5-semialdehyde dehydrogenase (EC 1.2.1.41). Genes: proA (SAMN02745752_02307, A0A1K1YN25)
  L-glutamate 5-semialdehyde + phosphate + NADP(+) = L-glutamyl 5-phosphate + NADPH + H(+) [RHEA:19541]

Sub-pathway: L-proline from L-glutamate 5-semialdehyde
Step 1 of 1: pyrroline-5-carboxylate reductase (EC 1.5.1.2). Genes: proC (SAMN02745752_01551, A0A1K1WSS4)
  L-proline + NAD(+) = (S)-1-pyrroline-5-carboxylate + NADH + 2 H(+) [RHEA:14105]
  L-proline + NADP(+) = (S)-1-pyrroline-5-carboxylate + NADPH + 2 H(+) [RHEA:14109]

Pathway: L-proline biosynthesis (amino-acid biosynthesis) in Marinospirillum alkaliphilum DSM 21637.
